Organism: Actinomyces ruminicola. Proteins placed by automatic annotation (unreviewed entries).

Sub-pathway: L-homoserine from L-aspartate
Step 1 of 3: aspartate kinase (EC 2.7.2.4). Genes: SAMN05216355_102131 (A0A1H0ATV5)
  L-aspartate + ATP = 4-phospho-L-aspartate + ADP [RHEA:23776]
Step 2 of 3: aspartate-semialdehyde dehydrogenase (EC 1.2.1.11). Genes: asd (SAMN05216355_102132, A0A1H0ATN5)
  L-aspartate 4-semialdehyde + phosphate + NADP(+) = 4-phospho-L-aspartate + NADPH + H(+) [RHEA:24284]
Step 3 of 3: homoserine dehydrogenase (EC 1.1.1.3). Genes: SAMN05216355_11157 (A0A1H0DPJ8)
  L-homoserine + NAD(+) = L-aspartate 4-semialdehyde + NADH + H(+) [RHEA:15757]
  L-homoserine + NADP(+) = L-aspartate 4-semialdehyde + NADPH + H(+) [RHEA:15761]

Sub-pathway: O-acetyl-L-homoserine from L-homoserine
Step 1 of 1: homoserine O-acetyltransferase (EC 2.3.1.31). Genes: metXA (SAMN05216355_107105, A0A1H0CNQ4)
  L-homoserine + acetyl-CoA = O-acetyl-L-homoserine + CoA [RHEA:13701]

Pathway: L-methionine biosynthesis via de novo pathway (amino-acid biosynthesis) in Actinomyces ruminicola.
